Organism: Schistosoma margrebowiei. Proteins placed by automatic annotation (unreviewed entries).

Sub-pathway: D-ribose 5-phosphate from beta-D-ribopyranose
Step 2 of 2: ribokinase (EC 2.7.1.15). Genes: SMRZ_LOCUS18432 (A0A183MQV7)
  D-ribose + ATP = D-ribose 5-phosphate + ADP + H(+) [RHEA:13697]

Pathway: D-ribose degradation (carbohydrate metabolism) in Schistosoma margrebowiei.
